A KEGG organism pathway
Organism: Anas platyrhynchos (mallard) (Eukaryotes > Animals > Birds > Anseriformes)
The steps and any description are KEGG's general ones. This genome's genes are matched to them by orthology.

## Reaction sequence 1
1) Acetyl-[acyl-carrier protein] + Malonyl-[acyl-carrier protein] => Acetoacetyl-[acp]. Acetyl-[acyl-carrier protein] + Malonyl-[acyl-carrier protein] <=> Acetoacetyl-[acp] + CO2 + Acyl-carrier protein (R04355, EC 2.3.1.179, 2.3.1.85). Catalysed by fatty acid synthase, animal type: FASN (101796973); 3-oxoacyl-[acyl-carrier-protein] synthase II: OXSM (101794273).
2) Acetoacetyl-[acp] <=> (3R)-3-Hydroxybutanoyl-[acyl-carrier protein]. (3R)-3-Hydroxybutanoyl-[acyl-carrier protein] + NADP+ <=> Acetoacetyl-[acp] + NADPH + H+ (R04533, EC 2.3.1.85, 1.1.1.-). Catalysed by fatty acid synthase, animal type: FASN; carbonyl reductase 4 / 3-oxoacyl-[acyl-carrier protein] reductase beta subunit: CBR4 (101804632).
3) (3R)-3-Hydroxybutanoyl-[acyl-carrier protein] <=> But-2-enoyl-[acyl-carrier protein]. (3R)-3-Hydroxybutanoyl-[acyl-carrier protein] <=> But-2-enoyl-[acyl-carrier protein] + H2O (R04428, EC 2.3.1.85, 4.2.1.-). Catalysed by fatty acid synthase, animal type: FASN; 3-hydroxyacyl-thioester dehydratase, animal type: HTD2 (101790049).
4) But-2-enoyl-[acyl-carrier protein] <=> Butyryl-[acp]. Butyryl-[acp] + NADP+ <=> But-2-enoyl-[acyl-carrier protein] + NADPH + H+ (R04430, EC 2.3.1.85, 1.3.1.-). Catalysed by fatty acid synthase, animal type: FASN; mitochondrial enoyl-[acyl-carrier protein] reductase / trans-2-enoyl-CoA reductase: MECR (101794596).
5) Butyryl-[acp] + Malonyl-[acyl-carrier protein] => 3-Oxohexanoyl-[acp]. Butyryl-[acp] + Malonyl-[acyl-carrier protein] <=> 3-Oxohexanoyl-[acp] + CO2 + Acyl-carrier protein (R04952, EC 2.3.1.179, 2.3.1.85). Catalysed by fatty acid synthase, animal type: FASN; 3-oxoacyl-[acyl-carrier-protein] synthase II: OXSM.
6) 3-Oxohexanoyl-[acp] <=> (3R)-3-Hydroxyhexanoyl-[acyl-carrier protein]. (3R)-3-Hydroxyhexanoyl-[acyl-carrier protein] + NADP+ <=> 3-Oxohexanoyl-[acp] + NADPH + H+ (R04953, EC 2.3.1.85, 1.1.1.-). Catalysed by fatty acid synthase, animal type: FASN; carbonyl reductase 4 / 3-oxoacyl-[acyl-carrier protein] reductase beta subunit: CBR4.
7) (3R)-3-Hydroxyhexanoyl-[acyl-carrier protein] <=> trans-Hex-2-enoyl-[acp]. (3R)-3-Hydroxyhexanoyl-[acyl-carrier protein] <=> trans-Hex-2-enoyl-[acp] + H2O (R04954, EC 2.3.1.85, 4.2.1.-). Catalysed by fatty acid synthase, animal type: FASN; 3-hydroxyacyl-thioester dehydratase, animal type: HTD2.
8) trans-Hex-2-enoyl-[acp] <=> Hexanoyl-[acp]. Hexanoyl-[acp] + NADP+ <=> trans-Hex-2-enoyl-[acp] + NADPH + H+ (R04956, EC 2.3.1.85, 1.3.1.-). Catalysed by fatty acid synthase, animal type: FASN; mitochondrial enoyl-[acyl-carrier protein] reductase / trans-2-enoyl-CoA reductase: MECR.
9) Hexanoyl-[acp] + Malonyl-[acyl-carrier protein] => 3-Oxooctanoyl-[acp]. Hexanoyl-[acp] + Malonyl-[acyl-carrier protein] <=> 3-Oxooctanoyl-[acp] + CO2 + Acyl-carrier protein (R04957, EC 2.3.1.179, 2.3.1.85). Catalysed by fatty acid synthase, animal type: FASN; 3-oxoacyl-[acyl-carrier-protein] synthase II: OXSM.
10) 3-Oxooctanoyl-[acp] <=> (3R)-3-Hydroxyoctanoyl-[acyl-carrier protein]. (3R)-3-Hydroxyoctanoyl-[acyl-carrier protein] + NADP+ <=> 3-Oxooctanoyl-[acp] + NADPH + H+ (R04536, EC 2.3.1.85, 1.1.1.-). Catalysed by fatty acid synthase, animal type: FASN; carbonyl reductase 4 / 3-oxoacyl-[acyl-carrier protein] reductase beta subunit: CBR4.
11) (3R)-3-Hydroxyoctanoyl-[acyl-carrier protein] <=> trans-Oct-2-enoyl-[acp]. (3R)-3-Hydroxyoctanoyl-[acyl-carrier protein] <=> trans-Oct-2-enoyl-[acp] + H2O (R04537, EC 2.3.1.85, 4.2.1.-). Catalysed by fatty acid synthase, animal type: FASN; 3-hydroxyacyl-thioester dehydratase, animal type: HTD2.
12) trans-Oct-2-enoyl-[acp] <=> Octanoyl-[acp]. Octanoyl-[acp] + NADP+ <=> trans-Oct-2-enoyl-[acp] + NADPH + H+ (R04959, EC 2.3.1.85, 1.3.1.-). Catalysed by fatty acid synthase, animal type: FASN; mitochondrial enoyl-[acyl-carrier protein] reductase / trans-2-enoyl-CoA reductase: MECR.
13) Octanoyl-[acp] + Malonyl-[acyl-carrier protein] => 3-Oxodecanoyl-[acp]. Octanoyl-[acp] + Malonyl-[acyl-carrier protein] <=> 3-Oxodecanoyl-[acp] + CO2 + Acyl-carrier protein (R04960, EC 2.3.1.179, 2.3.1.85). Catalysed by fatty acid synthase, animal type: FASN; 3-oxoacyl-[acyl-carrier-protein] synthase II: OXSM.
14) 3-Oxodecanoyl-[acp] <=> (3R)-3-Hydroxydecanoyl-[acyl-carrier protein]. (3R)-3-Hydroxydecanoyl-[acyl-carrier protein] + NADP+ <=> 3-Oxodecanoyl-[acp] + NADPH (R04534, EC 2.3.1.85, 1.1.1.-). Catalysed by fatty acid synthase, animal type: FASN; carbonyl reductase 4 / 3-oxoacyl-[acyl-carrier protein] reductase beta subunit: CBR4.
15) (3R)-3-Hydroxydecanoyl-[acyl-carrier protein] <=> trans-Dec-2-enoyl-[acp]. (3R)-3-Hydroxydecanoyl-[acyl-carrier protein] <=> trans-Dec-2-enoyl-[acp] + H2O (R04535, EC 2.3.1.85, 4.2.1.-). Catalysed by fatty acid synthase, animal type: FASN; 3-hydroxyacyl-thioester dehydratase, animal type: HTD2.
16) trans-Dec-2-enoyl-[acp] <=> Decanoyl-[acp]. Decanoyl-[acp] + NADP+ <=> trans-Dec-2-enoyl-[acp] + NADPH + H+ (R04962, EC 2.3.1.85, 1.3.1.-). Catalysed by fatty acid synthase, animal type: FASN; mitochondrial enoyl-[acyl-carrier protein] reductase / trans-2-enoyl-CoA reductase: MECR.
17) Decanoyl-[acp] + Malonyl-[acyl-carrier protein] => 3-Oxododecanoyl-[acp]. Decanoyl-[acp] + Malonyl-[acyl-carrier protein] <=> 3-Oxododecanoyl-[acp] + CO2 + Acyl-carrier protein (R04963, EC 2.3.1.179, 2.3.1.85). Catalysed by fatty acid synthase, animal type: FASN; 3-oxoacyl-[acyl-carrier-protein] synthase II: OXSM.
18) 3-Oxododecanoyl-[acp] <=> (3R)-3-Hydroxydodecanoyl-[acyl-carrier protein]. (3R)-3-Hydroxydodecanoyl-[acyl-carrier protein] + NADP+ <=> 3-Oxododecanoyl-[acp] + NADPH + H+ (R04964, EC 2.3.1.85, 1.1.1.-). Catalysed by fatty acid synthase, animal type: FASN; carbonyl reductase 4 / 3-oxoacyl-[acyl-carrier protein] reductase beta subunit: CBR4.
19) (3R)-3-Hydroxydodecanoyl-[acyl-carrier protein] <=> trans-Dodec-2-enoyl-[acp]. (3R)-3-Hydroxydodecanoyl-[acyl-carrier protein] <=> trans-Dodec-2-enoyl-[acp] + H2O (R04965, EC 2.3.1.85, 4.2.1.-). Catalysed by fatty acid synthase, animal type: FASN; 3-hydroxyacyl-thioester dehydratase, animal type: HTD2.
20) trans-Dodec-2-enoyl-[acp] <=> Dodecanoyl-[acyl-carrier protein]. Dodecanoyl-[acyl-carrier protein] + NADP+ <=> trans-Dodec-2-enoyl-[acp] + NADPH + H+ (R04725, EC 2.3.1.85, 1.3.1.-). Catalysed by fatty acid synthase, animal type: FASN; mitochondrial enoyl-[acyl-carrier protein] reductase / trans-2-enoyl-CoA reductase: MECR.
21) Dodecanoyl-[acyl-carrier protein] + Malonyl-[acyl-carrier protein] => 3-Oxotetradecanoyl-[acp]. Dodecanoyl-[acyl-carrier protein] + Malonyl-[acyl-carrier protein] <=> 3-Oxotetradecanoyl-[acp] + CO2 + Acyl-carrier protein (R04726, EC 2.3.1.179, 2.3.1.85). Catalysed by fatty acid synthase, animal type: FASN; 3-oxoacyl-[acyl-carrier-protein] synthase II: OXSM.
22) 3-Oxotetradecanoyl-[acp] <=> (3R)-3-Hydroxytetradecanoyl-[acyl-carrier protein]. (3R)-3-Hydroxytetradecanoyl-[acyl-carrier protein] + NADP+ <=> 3-Oxotetradecanoyl-[acp] + NADPH + H+ (R04566, EC 2.3.1.85, 1.1.1.-). Catalysed by fatty acid synthase, animal type: FASN; carbonyl reductase 4 / 3-oxoacyl-[acyl-carrier protein] reductase beta subunit: CBR4.
23) (3R)-3-Hydroxytetradecanoyl-[acyl-carrier protein] <=> trans-Tetradec-2-enoyl-[acp]. (3R)-3-Hydroxytetradecanoyl-[acyl-carrier protein] <=> trans-Tetradec-2-enoyl-[acp] + H2O (R04568, EC 2.3.1.85, 4.2.1.-). Catalysed by fatty acid synthase, animal type: FASN; 3-hydroxyacyl-thioester dehydratase, animal type: HTD2.
24) trans-Tetradec-2-enoyl-[acp] <=> Tetradecanoyl-[acp]. Tetradecanoyl-[acp] + NADP+ <=> trans-Tetradec-2-enoyl-[acp] + NADPH + H+ (R04967, EC 2.3.1.85, 1.3.1.-). Catalysed by fatty acid synthase, animal type: FASN; mitochondrial enoyl-[acyl-carrier protein] reductase / trans-2-enoyl-CoA reductase: MECR.
25) Tetradecanoyl-[acp] + Malonyl-[acyl-carrier protein] => 3-Oxohexadecanoyl-[acp]. Tetradecanoyl-[acp] + Malonyl-[acyl-carrier protein] <=> 3-Oxohexadecanoyl-[acp] + CO2 + Acyl-carrier protein (R04968, EC 2.3.1.179, 2.3.1.85). Catalysed by fatty acid synthase, animal type: FASN; 3-oxoacyl-[acyl-carrier-protein] synthase II: OXSM.
26) 3-Oxohexadecanoyl-[acp] <=> (3R)-3-Hydroxypalmitoyl-[acyl-carrier protein]. (3R)-3-Hydroxypalmitoyl-[acyl-carrier protein] + NADP+ <=> 3-Oxohexadecanoyl-[acp] + NADPH + H+ (R04543, EC 2.3.1.85, 1.1.1.-). Catalysed by fatty acid synthase, animal type: FASN; carbonyl reductase 4 / 3-oxoacyl-[acyl-carrier protein] reductase beta subunit: CBR4.
27) (3R)-3-Hydroxypalmitoyl-[acyl-carrier protein] <=> trans-Hexadec-2-enoyl-[acp]. (3R)-3-Hydroxypalmitoyl-[acyl-carrier protein] <=> trans-Hexadec-2-enoyl-[acp] + H2O (R04544, EC 2.3.1.85, 4.2.1.-). Catalysed by fatty acid synthase, animal type: FASN; 3-hydroxyacyl-thioester dehydratase, animal type: HTD2.
28) trans-Hexadec-2-enoyl-[acp] <=> Hexadecanoyl-[acp]. Hexadecanoyl-[acp] + NADP+ <=> trans-Hexadec-2-enoyl-[acp] + NADPH + H+ (R04970, EC 2.3.1.85, 1.3.1.-). Catalysed by fatty acid synthase, animal type: FASN; mitochondrial enoyl-[acyl-carrier protein] reductase / trans-2-enoyl-CoA reductase: MECR.

## Reaction sequence 2
1) Acetyl-CoA <=> Malonyl-CoA. ATP + Acetyl-CoA + HCO3- <=> ADP + Orthophosphate + Malonyl-CoA (R00742, EC 6.4.1.2). Catalysed by acetyl-CoA carboxylase / biotin carboxylase 2: ACACB (119718533); acetyl-CoA carboxylase / biotin carboxylase 1: ACACA (101789891).
2) Malonyl-CoA => Malonyl-[acyl-carrier protein]. Malonyl-CoA + Acyl-carrier protein <=> CoA + Malonyl-[acyl-carrier protein] (R01626, EC 2.3.1.39, 2.3.1.85). Catalysed by [acyl-carrier-protein] S-malonyltransferase: MCAT (101803798); fatty acid synthase, animal type: FASN.
3) From the substrate of step 1: Acetyl-CoA => Acetyl-[acyl-carrier protein]. Acetyl-CoA + Acyl-carrier protein <=> CoA + Acetyl-[acyl-carrier protein] (R01624, EC 2.3.1.85). Catalysed by fatty acid synthase, animal type: FASN.
4) Acetyl-[acyl-carrier protein] + Malonyl-[acyl-carrier protein] => Acetoacetyl-[acp]. Reaction R04355 (FASN, OXSM), as in step 1 of reaction sequence 1.

## Further reactions
- Hexadecanoic acid => Palmitoyl-CoA. ATP + Hexadecanoic acid + CoA <=> AMP + Palmitoyl-CoA + Diphosphate (R01280, EC 6.2.1.3). Catalysed by long-chain-fatty-acid---CoA ligase: ACSL6 (101790201), ACSL3 (101796118), ACSL4 (101798003), ACSL1 (101798039), ACSL5 (101801834); long-chain-fatty-acid---CoA ligase: ACSBG1 (101795358), ACSBG2 (101799889).
- Acyl-[acyl-carrier protein] + Malonyl-[acyl-carrier protein] => 3-Oxoacyl-[acyl-carrier protein]. Acyl-[acyl-carrier protein] + Malonyl-[acyl-carrier protein] <=> 3-Oxoacyl-[acyl-carrier protein] + CO2 + Acyl-carrier protein (R02768, EC 2.3.1.179). Catalysed by 3-oxoacyl-[acyl-carrier-protein] synthase II: OXSM.
- 3-Oxoacyl-[acyl-carrier protein] <=> (3R)-3-Hydroxyacyl-[acyl-carrier protein]. (3R)-3-Hydroxyacyl-[acyl-carrier protein] + NADP+ <=> 3-Oxoacyl-[acyl-carrier protein] + NADPH + H+ (R02767, EC 1.1.1.-). Catalysed by carbonyl reductase 4 / 3-oxoacyl-[acyl-carrier protein] reductase beta subunit: CBR4.
- (3R)-3-Hydroxyacyl-[acyl-carrier protein] <=> trans-2,3-Dehydroacyl-[acyl-carrier protein]. (3R)-3-Hydroxyacyl-[acyl-carrier protein] <=> trans-2,3-Dehydroacyl-[acyl-carrier protein] + H2O (R10208, EC 4.2.1.-). Catalysed by 3-hydroxyacyl-thioester dehydratase, animal type: HTD2.
- trans-2,3-Dehydroacyl-[acyl-carrier protein] <=> Acyl-[acyl-carrier protein]. Acyl-[acyl-carrier protein] + NADP+ <=> trans-2,3-Dehydroacyl-[acyl-carrier protein] + NADPH + H+ (R01404, EC 1.3.1.-). Catalysed by fatty acid synthase, animal type: FASN; mitochondrial enoyl-[acyl-carrier protein] reductase / trans-2-enoyl-CoA reductase: MECR.
- Hexadecanoyl-[acp] + Malonyl-[acyl-carrier protein] => 3-Oxostearoyl-[acp]. Hexadecanoyl-[acp] + Malonyl-[acyl-carrier protein] <=> 3-Oxostearoyl-[acp] + Acyl-carrier protein + CO2 (R07762, EC 2.3.1.179). Catalysed by 3-oxoacyl-[acyl-carrier-protein] synthase II: OXSM.
- Octanoyl-[acp] => Octanoic acid. Octanoyl-[acp] + H2O <=> Acyl-carrier protein + Octanoic acid (R08157, EC 3.1.2.21). Catalysed by medium-chain acyl-[acyl-carrier-protein] hydrolase: OLAH (101793583).
- Decanoyl-[acp] => Decanoic acid. Decanoyl-[acp] + H2O <=> Acyl-carrier protein + Decanoic acid (R08158, EC 3.1.2.21). Catalysed by medium-chain acyl-[acyl-carrier-protein] hydrolase: OLAH.
- Dodecanoyl-[acyl-carrier protein] => Dodecanoic acid. Dodecanoyl-[acyl-carrier protein] + H2O <=> Acyl-carrier protein + Dodecanoic acid (R04014, EC 3.1.2.21). Catalysed by medium-chain acyl-[acyl-carrier-protein] hydrolase: OLAH.
- Tetradecanoyl-[acp] => Tetradecanoic acid. Tetradecanoyl-[acp] + H2O <=> Acyl-carrier protein + Tetradecanoic acid (R08159, EC 3.1.2.14). Catalysed by fatty acid synthase, animal type: FASN.
- Hexadecanoyl-[acp] => Hexadecanoic acid. Hexadecanoyl-[acp] + H2O <=> Acyl-carrier protein + Hexadecanoic acid (R01706, EC 2.3.1.85). Catalysed by fatty acid synthase, animal type: FASN.
- Malonyl-CoA + Acetyl-CoA => Long-chain fatty acid. Acetyl-CoA + n Malonyl-CoA + 2n NADPH + 2n H+ <=> Long-chain fatty acid + n CO2 + 2n NADP+ + (n+1) CoA + n H2O (R05188, EC 2.3.1.85). Catalysed by fatty acid synthase, animal type: FASN.
- Long-chain fatty acid => Long-chain acyl-CoA. ATP + Long-chain fatty acid + CoA <=> AMP + Diphosphate + Long-chain acyl-CoA (R00390, EC 6.2.1.3). Catalysed by long-chain-fatty-acid---CoA ligase: ACSL6, ACSL3, ACSL4, ACSL1, ACSL5; long-chain-fatty-acid---CoA ligase: ACSBG1, ACSBG2.
- Malonate => Malonyl-CoA. ATP + Malonate + CoA <=> AMP + Diphosphate + Malonyl-CoA (R12300, EC 6.2.1.76, 6.2.1.-). Catalysed by malonyl-CoA/methylmalonyl-CoA synthetase: ACSF3 (101789434).
- Long-chain acyl-[acyl-carrier protein] => Long-chain fatty acid. Long-chain acyl-[acyl-carrier protein] + H2O <=> Acyl-carrier protein + Long-chain fatty acid (R12329, EC 3.1.2.21). Catalysed by medium-chain acyl-[acyl-carrier-protein] hydrolase: OLAH.

## Compounds on the reference map, across all species
Acetyl-CoA; Malonyl-CoA; Palmitoyl-CoA; Acyl-[acyl-carrier protein]; Acyl-carrier protein; Hexadecanoic acid; Malonate; Long-chain fatty acid; 3-Oxoacyl-[acyl-carrier protein]; trans-2,3-Dehydroacyl-[acyl-carrier protein]; (9Z)-Octadecenoic acid; Oleoyl-[acyl-carrier protein]; Malonyl-[acyl-carrier protein]; (3R)-3-Hydroxyacyl-[acyl-carrier protein]; Octadecanoic acid; Decanoic acid; Dodecanoic acid; Long-chain acyl-CoA; Acetyl-[acyl-carrier protein]; Octadecanoyl-[acyl-carrier protein]; cis-Dec-3-enoyl-[acp]; But-2-enoyl-[acyl-carrier protein]; (3R)-3-Hydroxybutanoyl-[acyl-carrier protein]; (3R)-3-Hydroxydecanoyl-[acyl-carrier protein]; (3R)-3-Hydroxyoctanoyl-[acyl-carrier protein]; (3R)-3-Hydroxypalmitoyl-[acyl-carrier protein]; (3R)-3-Hydroxytetradecanoyl-[acyl-carrier protein]; Dodecanoyl-[acyl-carrier protein]; Acetoacetyl-[acp]; Butyryl-[acp]; 3-Oxohexanoyl-[acp]; (3R)-3-Hydroxyhexanoyl-[acyl-carrier protein]; trans-Hex-2-enoyl-[acp]; Hexanoyl-[acp]; 3-Oxooctanoyl-[acp]; trans-Oct-2-enoyl-[acp]; Octanoyl-[acp]; 3-Oxodecanoyl-[acp]; trans-Dec-2-enoyl-[acp]; Decanoyl-[acp]; 3-Oxododecanoyl-[acp]; (3R)-3-Hydroxydodecanoyl-[acyl-carrier protein]; trans-Dodec-2-enoyl-[acp]; 3-Oxotetradecanoyl-[acp]; trans-Tetradec-2-enoyl-[acp]; Tetradecanoyl-[acp]; 3-Oxohexadecanoyl-[acp]; trans-Hexadec-2-enoyl-[acp]; Hexadecanoyl-[acp]; Octanoic acid; Tetradecanoic acid; (9Z)-Hexadecenoic acid; 3-Oxostearoyl-[acp]; (3R)-3-Hydroxyoctadecanoyl-[acyl-carrier protein]; (2E)-Octadecenoyl-[acp]; Hexadecenoyl-[acyl-carrier protein]; Long-chain acyl-[acyl-carrier protein]; n-7 Unsaturated acyl-[acyl-carrier protein]

Name of this pathway: Fatty acid biosynthesis - Anas platyrhynchos (mallard)
KEGG pathway apla00061
Class: Metabolism > Lipid metabolism

## Modules complete in this genome
- beta-Oxidation, acyl-CoA synthesis (M00086)
- Fatty acid biosynthesis, initiation (M00082)
- Fatty acid biosynthesis, elongation (M00083)

## Related pathways
- Citrate cycle (TCA cycle); Fatty acid elongation; Fatty acid degradation; beta-Alanine metabolism; Glycerolipid metabolism; Glycerophospholipid metabolism; Pyruvate metabolism; Lipoic acid metabolism
